Organism: Oropetium thomaeum
Source: MapMan bin assignment (PLAZA 5.0)

Subgroup 1 (5):
Ot_Chr2_g17150, Ot_Chr4_g00006, Ot_Chr2_g05668, Ot_Chr4_gn35299, Ot_Chr1_g04302

Subgroup 2 (10):
Ot_Chr1_g11102, Ot_Chr1_g14276, Ot_Chr1_g18359, Ot_Chr1_g22032, Ot_Chr2_g15695, Ot_Chr3_gn34700, Ot_Chr3_gn34744, Ot_Chr4_g23695, Ot_Chr5_g03273, Ot_Chr9_g14747

MapMan bin: Cell cycle organisation > cell cycle control > cyclin-dependent regulation > cyclin-dependent protein kinase inhibitor activities
Identifier: 13.1.1.3
Parent bin: Cell cycle organisation > cell cycle control > cyclin-dependent regulation
Child terms with annotated genes: Cell cycle organisation > cell cycle control > cyclin-dependent regulation > cyclin-dependent protein kinase inhibitor activities > inhibitor (KRP/ICK) (5); Cell cycle organisation > cell cycle control > cyclin-dependent regulation > cyclin-dependent protein kinase inhibitor activities > inhibitor (SIM) (10)
